Organism: Nesidiocoris tenuis. Proteins placed by automatic annotation (unreviewed entries).

Sub-pathway: D-glucuronate from myo-inositol
Step 1 of 1: inositol oxygenase (EC 1.13.99.1). Genes: NTEN_LOCUS14279 (A0A6H5GZ79), NTEN_LOCUS14280 (A0A6H5H067)
  myo-inositol + O2 = D-glucuronate + H2O + H(+) [RHEA:23696]

Pathway: myo-inositol degradation into D-glucuronate (polyol metabolism) in Nesidiocoris tenuis.
